Organism: Lolium perenne
Source: MapMan bin assignment (PLAZA 5.0)

Genes assigned to this bin (1):
- V3.Lp_chr7_0.1G344

MapMan bin: Cell cycle organisation > mitosis and meiosis > sister chromatid separation > cohesin regulator complex > component SMC3/TTN7
Identifier: 13.3.4.1.2
Parent bin: Cell cycle organisation > mitosis and meiosis > sister chromatid separation > cohesin regulator complex
